Galactose metabolism in Luteimonas aestuarii

Class: Carbohydrate metabolism. Proteins placed by automatic annotation (unreviewed entries).

Member: UDP-glucose 4-epimerase (EC 5.1.3.2). Genes: galE (E2F46_00970, A0A4R5U4I1)
  UDP-alpha-D-glucose = UDP-alpha-D-galactose [RHEA:22168]
